# Vesicle trafficking > endocytic trafficking > ESCRT-mediated sorting > ESCRT-I complex > component VPS23

Organism: Brassica napus
Source: MapMan bin assignment (PLAZA 5.0)

Genes assigned to this bin (5):
A02p02230 A03p37620 C02p06470 C03p45610 C05p55430

Identifier: 22.4.1.1.1
Parent bin: Vesicle trafficking > endocytic trafficking > ESCRT-mediated sorting > ESCRT-I complex
